Cell cycle organisation > mitosis and meiosis > sister chromatid separation > cohesin loading
Lotus japonicus, MapMan bin assignment (PLAZA 5.0)

Identifier: 13.3.4.2
Parent bin: Cell cycle organisation > mitosis and meiosis > sister chromatid separation
Child terms with annotated genes: Cell cycle organisation > mitosis and meiosis > sister chromatid separation > cohesin loading > SCC2-SCC4 adherin complex (2); Cell cycle organisation > mitosis and meiosis > sister chromatid separation > cohesin loading > adherin-recruiting kinase (CDC7) (1)

Cell cycle organisation > mitosis and meiosis > sister chromatid separation > cohesin loading > SCC2-SCC4 adherin complex (2):
Lj2g0019419, LjContig00141g0008115

Cell cycle organisation > mitosis and meiosis > sister chromatid separation > cohesin loading > adherin-recruiting kinase (CDC7) (1):
Lj3g0024575
